AGORA2 Bacteroides caccae ERR1022396: Nucleotide salvage pathway
Organism: Bacteroides caccae ERR1022396
4 reactions and 3 genes.

- Adenine + 5-Phospho-alpha-D-ribose 1-diphosphate -> AMP + Diphosphate in the cytosol. Adenine Phosphoribosyltransferase (EC 2.4.2.7, 2.4.2.8), encoded by ERR1022396.contigs.RAST.CDS.3061.
- Guanine + 5-Phospho-alpha-D-ribose 1-diphosphate -> GMP + Diphosphate in the cytosol. Guanine Phosphoribosyltransferase (EC 2.4.2.22, 2.4.2.7, 2.4.2.8), encoded by ERR1022396.contigs.RAST.CDS.2415.
- Hypoxanthine + 5-Phospho-alpha-D-ribose 1-diphosphate -> IMP + Diphosphate in the cytosol. Hypoxanthine Phosphoribosyltransferase (Hypoxanthine) (EC 2.4.2.8), encoded by ERR1022396.contigs.RAST.CDS.2415.
- 5-Phospho-alpha-D-ribose 1-diphosphate + uracil -> Diphosphate + UMP in the cytosol. uracil phosphoribosyltransferase (EC 2.4.2.9), encoded by unknown gene and ERR1022396.contigs.RAST.CDS.996.